A KEGG organism pathway
Organism: Marinobacterium sediminicola (Prokaryotes > Bacteria > other Gammaproteobacteria > Marinobacterium)
Derived from the reference map by orthology, which does not show that the pathway is active here.

[Reactions]
* Benzoylacetyl-CoA => Acetyl-CoA + Benzoyl-CoA. Benzoylacetyl-CoA + CoA <=> Benzoyl-CoA + Acetyl-CoA (R05506, EC 2.3.1.16). Catalysed by acetyl-CoA acyltransferase: LN244_05160, LN244_05180, fadA (LN244_07675).
* Ethylbenzene => cis-1,2-Dihydro-3-ethylcatechol. Ethylbenzene + Oxygen + NADH + H+ <=> cis-1,2-Dihydro-3-ethylcatechol + NAD+ (R05440, EC 1.14.12.-). Catalysed by ethylbenzene dioxygenase subunit alpha: LN244_04480; ethylbenzene dioxygenase ferredoxin component: LN244_04475.

Name of this pathway: Ethylbenzene degradation - Marinobacterium sediminicola
KEGG pathway msec00642
Class: Metabolism > Xenobiotics biodegradation and metabolism
